AGORA2 Sellimonas intestinalis BR72: Vitamin B6 metabolism
Organism: Sellimonas intestinalis BR72
8 reactions and 5 genes.

reaction | equation | compartment | EC | gene rule | PMID
E4PD: Erythrose 4-phosphate dehydrogenase | D-Erythrose 4-phosphate + Water + Nicotinamide adenine dinucleotide ⇌ 4-Phospho-D-erythronate + 2 proton + Nicotinamide adenine dinucleotide - reduced | cytosol | 1.2.1.72 | AOA56_RS04970 | -
PLPS: Pyridoxine biosynthesis glutamine amidotransferase | Glyceraldehyde 3-phosphate + L-glutamine + D-ribulose 5-phosphate(2-) → L-glutamate + 3 Water + proton + hydrogenphosphate + Pyridoxal 5-phosphate | cytosol | 2.4.2.- | - | -
OHPBAT: O-Phospho-4-hydroxy-L-threonine:2-oxoglutarate aminotransferase | L-glutamate + 2-Oxo-3-hydroxy-4-phosphobutanoate ⇌ 2-Oxoglutarate + O-Phospho-4-hydroxy-L-threonine | cytosol | 2.6.1.52 | AOA56_RS02530 | -
4HTHRS: 4-Hydroxy-L-threonine synthase | Water + O-Phospho-4-hydroxy-L-threonine → 4-Hydroxy-L-threonine + hydrogenphosphate | cytosol | 4.2.3.1 | AOA56_RS10405 | -
PHTHRDH: NAD-dependent threonine 4-phosphate dehydrogenase | Nicotinamide adenine dinucleotide + O-Phospho-4-hydroxy-L-threonine ⇌ 2-Amino-3-oxo-4-phosphonooxybutyrate + proton + Nicotinamide adenine dinucleotide - reduced | cytosol | 1.1.1.262 | AOA56_RS11950 | -
PYDAMK: Pyridoxamine Kinase | ATP + Pyridoxamine → ADP + proton + Pyridoxamine 5-phosphate | cytosol | 2.7.1.35 | AOA56_RS04360 | -
PYDXK: Pyridoxal Kinase | ATP + Pyridoxal → ADP + proton + Pyridoxal 5-phosphate | cytosol | 2.7.1.35 | AOA56_RS04360 | -
PYDXNK: Pyridoxine Kinase | ATP + Pyridoxine → ADP + proton + Pyridoxine 5-phosphate | cytosol | 2.7.1.35 | AOA56_RS04360 | -

Genes: AOA56_RS10405, AOA56_RS04970, AOA56_RS02530, AOA56_RS11950, AOA56_RS04360